Organism: Cucumis sativus
Source: MapMan bin assignment (MapMan store resource 536)

Genes assigned to this bin (1):
- csav3_3g028790

MapMan bin: RNA processing > pre-RNA splicing > U2-type-intron-specific major spliceosome > U6-associated LSm accessory ribonucleoprotein complex > component LSm5
Identifier: 16.1.1.7.5
Parent bin: RNA processing > pre-RNA splicing > U2-type-intron-specific major spliceosome > U6-associated LSm accessory ribonucleoprotein complex
